Organism: Rattus norvegicus (translated from human by orthology)

Regulation collected from pathway and interaction resources:
A0A0G2K130 activates [this gene product] [SIGNOR; PMID 26521044]
A0A0G2JSI8 regulates transcription of [this gene product] [HTRIdb; PMID 20610535]
Binding partners, no direction known: A0A8I5Y6P1 [HPRD, Lit-BM-17; PMID 11123293]

Target: Dusp14
Identifier: A1EC97